A KEGG organism pathway
Organism: Microbulbifer agarilyticus (Prokaryotes > Bacteria > other Gammaproteobacteria > Microbulbifer)
Derived from the reference map by orthology, which does not show that the pathway is active here.
Only part of this genome's gene assignments is listed here.

[Reaction sequence 1]
1. Pantothenate => D-4'-Phosphopantothenate. ATP + Pantothenate <=> ADP + D-4'-Phosphopantothenate (R03018, EC 2.7.1.33). Catalysed by type III pantothenate kinase: Mag101_14985.
2. D-4'-Phosphopantothenate => (R)-4'-Phosphopantothenoyl-L-cysteine. CTP + D-4'-Phosphopantothenate + L-Cysteine <=> CMP + Diphosphate + (R)-4'-Phosphopantothenoyl-L-cysteine (R04231, EC 6.3.2.5). Catalysed by phosphopantothenoylcysteine decarboxylase / phosphopantothenate---cysteine ligase: Mag101_17215.
3. (R)-4'-Phosphopantothenoyl-L-cysteine => Pantetheine 4'-phosphate. (R)-4'-Phosphopantothenoyl-L-cysteine <=> Pantetheine 4'-phosphate + CO2 (R03269, EC 4.1.1.36). Catalysed by phosphopantothenoylcysteine decarboxylase / phosphopantothenate---cysteine ligase: Mag101_17215.
4. Pantetheine 4'-phosphate <=> Dephospho-CoA. ATP + Pantetheine 4'-phosphate <=> Diphosphate + Dephospho-CoA (R03035, EC 2.7.7.3). Catalysed by pantetheine-phosphate adenylyltransferase: Mag101_17175.
5. Dephospho-CoA => CoA. ATP + Dephospho-CoA <=> ADP + CoA (R00130, EC 2.7.1.24). Catalysed by dephospho-CoA kinase: Mag101_13055.

[Reaction sequence 2 (genes listed for only part of it)]
1. L-Valine <=> 3-Methyl-2-oxobutanoic acid. L-Valine + 2-Oxoglutarate <=> 3-Methyl-2-oxobutanoic acid + L-Glutamate (R01214, EC 2.6.1.42). Catalysed by branched-chain amino acid aminotransferase: Mag101_02560, Mag101_14140.
2. 3-Methyl-2-oxobutanoic acid => 2-Dehydropantoate. 5,10-Methylenetetrahydrofolate + 3-Methyl-2-oxobutanoic acid + H2O <=> Tetrahydrofolate + 2-Dehydropantoate (R01226, EC 2.1.2.11). Catalysed by 3-methyl-2-oxobutanoate hydroxymethyltransferase: Mag101_13665.
3. 2-Dehydropantoate <=> (R)-Pantoate. Reaction R02472.
4. New starting compound: L-Aspartate => beta-Alanine. L-Aspartate <=> beta-Alanine + CO2 (R00489, EC 4.1.1.11). Catalysed by aspartate 1-decarboxylase: Mag101_16190.
5. (R)-Pantoate + beta-Alanine => Pantothenate. ATP + (R)-Pantoate + beta-Alanine <=> AMP + Diphosphate + Pantothenate (R02473, EC 6.3.2.1). Catalysed by pantoate--beta-alanine ligase: Mag101_16195.

[Further reactions]
- 3-Aminopropanal => beta-Alanine. 3-Aminopropanal + NAD+ + H2O <=> beta-Alanine + NADH + H+ (R00904, EC 1.2.1.3). Catalysed by aldehyde dehydrogenase (NAD+): Mag101_00170, Mag101_11055.
- Pantetheine 4'-phosphate <=> Dephospho-CoA. Dephospho-CoA + H2O <=> Pantetheine 4'-phosphate + AMP (R03036, EC 3.6.1.9). Catalysed by nucleoside triphosphate diphosphatase: Mag101_10510.
- CoA + Apo-[acyl-carrier protein] => Acyl-carrier protein + Adenosine 3',5'-bisphosphate. CoA + Apo-[acyl-carrier protein] <=> Adenosine 3',5'-bisphosphate + Acyl-carrier protein (R01625, EC 2.7.8.7). Catalysed by enterobactin synthetase component D / holo-[acyl-carrier protein] synthase: Mag101_16030.
- Acyl-carrier protein => Pantetheine 4'-phosphate + Apo-[acyl-carrier protein]. Acyl-carrier protein + H2O <=> Pantetheine 4'-phosphate + Apo-[acyl-carrier protein] (R01623, EC 3.1.4.14). Catalysed by acyl carrier protein phosphodiesterase: Mag101_17090.
- Pyruvate => (S)-2-Acetolactate. (S)-2-Acetolactate + CO2 <=> 2 Pyruvate (R00226, EC 2.2.1.6). Catalysed by acetolactate synthase I/II/III large subunit: Mag101_02235, Mag101_11050, Mag101_14385; acetolactate synthase I/III small subunit: Mag101_14380.
- (S)-2-Acetolactate => (R)-2,3-Dihydroxy-3-methylbutanoate. (R)-2,3-Dihydroxy-3-methylbutanoate + NADP+ <=> (S)-2-Acetolactate + NADPH + H+ (R04439, EC 1.1.1.86). Catalysed by ketol-acid reductoisomerase: Mag101_14375.
- (R)-2,3-Dihydroxy-3-methylbutanoate => 3-Methyl-2-oxobutanoic acid. (R)-2,3-Dihydroxy-3-methylbutanoate <=> 3-Methyl-2-oxobutanoic acid + H2O (R04441, EC 4.2.1.9). Catalysed by dihydroxy-acid dehydratase: Mag101_02520.
- 3-Ureidopropionate => beta-Alanine. 3-Ureidopropionate + H2O <=> beta-Alanine + CO2 + Ammonia (R00905, EC 3.5.1.6). Catalysed by beta-ureidopropionase / N-carbamoyl-L-amino-acid hydrolase: Mag101_00160.
- Pantetheine => Pantetheine 4'-phosphate. ATP + Pantetheine <=> ADP + Pantetheine 4'-phosphate (R02971, EC 2.7.1.33). Catalysed by type III pantothenate kinase: Mag101_14985.
- N-((R)-Pantothenoyl)-L-cysteine => (R)-4'-Phosphopantothenoyl-L-cysteine. ATP + N-((R)-Pantothenoyl)-L-cysteine <=> ADP + (R)-4'-Phosphopantothenoyl-L-cysteine (R04391, EC 2.7.1.33). Catalysed by type III pantothenate kinase: Mag101_14985.

The pathway described above: Pantothenate and CoA biosynthesis - Microbulbifer agarilyticus
KEGG pathway maga00770
Class: Metabolism > Metabolism of cofactors and vitamins

[Modules complete in this genome]
- Valine/isoleucine biosynthesis, pyruvate => valine / 2-oxobutanoate => isoleucine (M00019)
- Coenzyme A biosynthesis, pantothenate => CoA (M00120)
